Galactose metabolism in Affinirhizobium straminoryzae

Class: Carbohydrate metabolism. Proteins placed by automatic annotation (unreviewed entries).

Member: UDP-glucose 4-epimerase (EC 5.1.3.2). Genes: galE (FNA46_21780, A0A549SY23), galE (FNA46_00610, A0A549TI76)
  UDP-alpha-D-glucose = UDP-alpha-D-galactose [RHEA:22168]
